Organism: Homo sapiens
Evidence: text mining, prediction, high-throughput screens or automatic expansion of pathway diagrams; not curated as such by hand

Text-mined or predicted regulation:
1. CEBPB (CCAAT/enhancer-binding protein beta) induces transcription of [this gene product] [ExTRI; PMID 11269666]
2. CEBPD (CCAAT/enhancer-binding protein delta) induces transcription of [this gene product] [ExTRI; PMID 11269666]
3. Transcription factors without a cited paper, each regulates transcription of [this gene product]: ATF2, BCL11A, GTF2B, JUNB, MEF2A, NANOG, NFATC1, NFIC, RBPJ, RUNX3, SPIB, TBX21, TCF7 [ReMap, DoRothEA confidence D]; BATF, IRF4, NFKB1 [ARACNe-GTEx, ReMap, DoRothEA confidence C]; CEBPA, CTCF, E2F4, ETS1, GATA2, MITF [PAZAR, DoRothEA confidence D]; MYC [ENCODE-proximal, RegNetwork, TRED, DoRothEA confidence D]; NFKB2 [HOCOMOCO, ReMap, DoRothEA confidence C]; SPI1, STAT1 [ARACNe-GTEx, PAZAR, DoRothEA confidence D]

Target: CTSC
Identifier: P53634
Protein name: Dipeptidyl peptidase 1